Organism: Fasciola hepatica. Proteins placed by automatic annotation (unreviewed entries).

Sub-pathway: protein N(6)-(lipoyl)lysine from octanoyl-[acyl-carrier-protein]
Step 2 of 2: lipoyl synthase (EC 2.8.1.8). Genes: D915_006789 (A0A4E0RZD1)
  [[Fe-S] cluster scaffold protein carrying a second [4Fe-4S](2+) cluster] + N(6)-octanoyl-L-lysyl-[protein] + 2 oxidized [2Fe-2S]-[ferredoxin] + 2 S-adenosyl-L-methionine + 4 H(+) = [[Fe-S] cluster scaffold protein] + N(6)-[(R)-dihydrolipoyl]-L-lysyl-[protein] + 4 Fe(3+) + 2 hydrogen sulfide + 2 5'-deoxyadenosine + 2 L-methionine + 2 reduced [2Fe-2S]-[ferredoxin] [RHEA:16585]

Not placed at a step:
Other members. Genes: D915_005891 (A0A4E0R806)

Pathway: protein lipoylation via endogenous pathway (protein modification) in Fasciola hepatica.
